One subsystem of Corynebacterium-Pseudopelargi (paromita98/RECONSTRUCTION-OF-GENOME-SCALE-METABOLIC-MODEL), a genome-scale metabolic model of Corynebacterium pseudopelargi: 5 reactions.

1. Butanoyl-CoA:acetate CoA-transferase, EC 2.8.3.8
   Acetate + Butyryl-CoA <-> Acetyl-CoA + Butyrate  (cytosol)

2. Acetoacetyl-CoA:acetate CoA-transferase, EC 2.8.3.8
   Acetate + Acetoacetyl-CoA <-> Acetyl-CoA + Acetoacetate  (cytosol)

3. 3-hydroxy-5-oxohexanoyl-CoA:acetate CoA-transferase, EC 2.8.3.8
   H+ + Acetyl-CoA + 3-Hydroxy-5-oxohexanoate <-> Acetate + 3-Hydroxy-5-oxohexanoyl-CoA  (cytosol)

4. Acyl-CoA:acetate CoA-transferase, EC 2.8.3.8
   Acetate + Acyl-CoA -> H+ + Acetyl-CoA + Alkanate  (cytosol)

5. Acetyl-CoA:hexanoate-CoA transferase, EC 2.8.3.8
   Acetyl-CoA + Hexanoate <-> Acetate + Hexanoyl-CoA  (cytosol)

Subsystem: PHLOROGLUCINOL-DEG-PWY